One subsystem of EMBL GEMs Streptomyces violens NRRL ISP 5597, a genome-scale metabolic model of Streptomyces violens NRRL ISP 5597: 7 reactions and 11 genes.
The model file names no subsystems; reactions are grouped by the subsystem or pathway that their identifiers have in BiGG, VMH, KEGG or MetaCyc, so a group may be only a fragment of its pathway.

1. Alanine racemase, EC 5.1.1.1
   L-Alanine ⇌ D-Alanine  (cytosol)
   Genes: WP_030262917.1

2. L-alanine transaminase, EC 2.6.1.2
   2-Oxoglutarate + L-Alanine ⇌ L-Glutamate + Pyruvate  (cytosol)
   Genes: WP_030253601.1 or WP_030253946.1 or WP_030264072.1

3. Aspartate transaminase, EC 2.6.1.1
   2-Oxoglutarate + L-Aspartate ⇌ L-Glutamate + Oxaloacetate  (cytosol)
   Genes: WP_030252922.1 or WP_030253601.1 or WP_030253946.1 or WP_030261428.1 or WP_030262748.1

4. E L-alanine-alpha-keto acid aminotransferase, EC 2.6.1.12
   L-Alanine + Oxaloacetate ⇌ L-Aspartate + Pyruvate  (cytosol)
   Genes: WP_030259527.1

5. Asparagine synthase (glutamine-hydrolysing), EC 6.3.5.4
   L-Aspartate + ATP + L-Glutamine + H2O → AMP + L-Asparagine + L-Glutamate + H+ + Diphosphate  (cytosol)
   Genes: WP_030260981.1

6. L-aspartate oxidase, EC 1.4.3.2
   L-Aspartate + H2O + O2 → Hydrogen peroxide + Ammonium + Oxaloacetate  (cytosol)
   Genes: WP_030260412.1

7. L-aspartase, EC 4.3.1.1
   L-Aspartate → Fumarate + Ammonium  (cytosol)
   Genes: WP_030264961.1

Subsystem: Alanine and Aspartate Metabolism